Bacteriochlorophyll biosynthesis (light-independent) in Albimonas pacifica

Class: Porphyrin-containing compound metabolism. Proteins placed by automatic annotation (unreviewed entries).

Member: ferredoxin:protochlorophyllide reductase (ATP-dependent) (EC 1.3.7.7). Genes: bchN (SAMN05216258_102117, A0A1I3CNN4), bchB (SAMN05216258_102116, A0A1I3CNR4), bchL (SAMN05216258_102114, A0A1I3CP81)
  chlorophyllide a + oxidized 2[4Fe-4S]-[ferredoxin] + 2 ADP + 2 phosphate = protochlorophyllide a + reduced 2[4Fe-4S]-[ferredoxin] + 2 ATP + 2 H2O [RHEA:28202]
Member: magnesium-protoporphyrin IX monomethyl ester (oxidative) cyclase (EC 1.14.13.81). Genes: acsF (SAMN05216258_102107, A0A1I3CNU7)
  Mg-protoporphyrin IX 13-monomethyl ester + 3 NADPH + 3 O2 + 2 H(+) = 3,8-divinyl protochlorophyllide a + 3 NADP(+) + 5 H2O [RHEA:33235]
